MapMan bin: Coenzyme metabolism > prenylquinone biosynthesis > plastoquinone biosynthesis > MSBQ-methyltransferase (APG1)
Species: Oryza sativa ssp. japonica
Database: MapMan bin assignment (PLAZA 5.0)
Identifier: 7.8.4.2
Parent bin: Coenzyme metabolism > prenylquinone biosynthesis > plastoquinone biosynthesis

Genes assigned to this bin (2):
- LOC107277102 (2-methyl-6-phytyl-1,4-hydroquinone methyltransferase 1, chloroplastic-like)
- LOC4352791 (2-methyl-6-phytyl-1,4-hydroquinone methyltransferase 2, chloroplastic-like)
